Organism: Manihot esculenta
Source: MapMan bin assignment (MapMan store resource 540)

Genes assigned to this bin (1):
- manes.04g042300

MapMan bin: Protein modification > targeting peptide maturation > endomembrane system > gamma secretase complex > component APH1
Identifier: 18.11.1.5.4
Parent bin: Protein modification > targeting peptide maturation > endomembrane system > gamma secretase complex
